Chromatin organisation > post-translational histone modification > PRC1 bifunctional histone ubiquitination and methylation reader complex > core components
Acer truncatum, MapMan bin assignment (PLAZA 5.0)

Identifier: 12.3.6.1
Parent bin: Chromatin organisation > post-translational histone modification > PRC1 bifunctional histone ubiquitination and methylation reader complex
Child terms with annotated genes: Chromatin organisation > post-translational histone modification > PRC1 bifunctional histone ubiquitination and methylation reader complex > core components > modification writer component BMI1 (3); Chromatin organisation > post-translational histone modification > PRC1 bifunctional histone ubiquitination and methylation reader complex > core components > modification writer component RING1 (3); Chromatin organisation > post-translational histone modification > PRC1 bifunctional histone ubiquitination and methylation reader complex > core components > regulatory component EMF1 (3); Chromatin organisation > post-translational histone modification > PRC1 bifunctional histone ubiquitination and methylation reader complex > core components > modification reader component LHP1 (1); Chromatin organisation > post-translational histone modification > PRC1 bifunctional histone ubiquitination and methylation reader complex > core components > LHP1-regulatory component ELP1 (1)

Chromatin organisation > post-translational histone modification > PRC1 bifunctional histone ubiquitination and methylation reader complex > core components > modification writer component BMI1 (3):
Atru.chr4.2267, Atru.chr2.834, Atru.chr5.1590

Chromatin organisation > post-translational histone modification > PRC1 bifunctional histone ubiquitination and methylation reader complex > core components > modification writer component RING1 (3):
- Atru.chr10.1821
- Atru.chr10.1838
- Atru.chr6.2892

Chromatin organisation > post-translational histone modification > PRC1 bifunctional histone ubiquitination and methylation reader complex > core components > regulatory component EMF1 (3):
Atru.chr7.2138, Atru.chr7.2140, Atru.chr7.2139

Chromatin organisation > post-translational histone modification > PRC1 bifunctional histone ubiquitination and methylation reader complex > core components > modification reader component LHP1 (1):
- Atru.chr2.1627

Chromatin organisation > post-translational histone modification > PRC1 bifunctional histone ubiquitination and methylation reader complex > core components > LHP1-regulatory component ELP1 (1):
Atru.chr9.636
